Path2Models BMID000000142021: Butanoate metabolism
Organism: Pyrobaculum oguniense (strain DSM 13380 / JCM 10595 / TE7)
14 reactions and 32 genes.
The model assigns no subsystems; reactions are grouped by the KEGG pathway of their KEGG reaction, so a group may be only a fragment of its pathway. Arrows are two-way because the pipeline did not curate directions.

1. acetyl-CoA:acetoacetyl-CoA C-acetyltransferase (thioester-hydrolysing, carboxymethyl-forming) (MNXR2982_i), EC 2.3.3.10, 4.1.3.5
   H(+) + CoA + (3S)-3-hydroxy-3-methylglutaryl-CoA(5-) ⇌ acetoacetyl-CoA(4-) + H2O + acetyl-CoA(4-)  (intracellular)
   Genes: Pogu_1539
   KEGG R01978

2. Acetyl-CoA:acetyl-CoA C-acetyltransferase (MNXR341_i), EC 2.3.1.16, 2.3.1.9
   CoA + acetoacetyl-CoA(4-) ⇌ 2 acetyl-CoA(4-)  (intracellular)
   Genes: Pogu_1207 or Pogu_1346 or Pogu_1904 or Pogu_1982 or Pogu_1983 or Pogu_1986 or Pogu_2093 or Pogu_2672 or Pogu_2674
   KEGG R00238

3. pyruvate:ferredoxin 2-oxidoreductase (CoA-acetylating) (MNXR56605_i), EC 1.2.7.-, 1.2.7.1
   H(+) + CO(2) + reduced ferredoxin + acetyl-CoA(4-) ⇌ CoA + oxidized ferredoxin + pyruvate  (intracellular)
   Genes: Pogu_0426 or Pogu_0427 or Pogu_0428 or Pogu_0429 or Pogu_2284 or Pogu_2285 or Pogu_2286 or Pogu_2287 or Pogu_1066 or Pogu_1068 or Pogu_1069
   KEGG R01196

4. pyruvate:pyruvate acetaldehydetransferase (decarboxylating) (MNXR392_i), EC 2.2.1.6, 4.1.3.18
   H(+) + 2 pyruvate ⇌ CO(2) + 2-acetyllactate  (intracellular)
   Genes: Pogu_0410 or Pogu_0411 or Pogu_2595
   KEGG R00006, R00226

5. 4-aminobutyrate transaminase (pyruvate dependent) (MNXR22781_i), EC 2.6.1.-, 2.6.1.96
   4-oxobutanoate + L-alanine zwitterion ⇌ 4-aminobutanoate + pyruvate  (intracellular)
   Genes: Pogu_2303
   KEGG R10178

6. 4-aminobutanoate:2-oxoglutarate aminotransferase (MNXR30569_i), EC 2.6.1.19
   4-oxobutanoate + L-glutamate ⇌ 4-aminobutanoate + 2-oxoglutarate  (intracellular)
   Genes: Pogu_2303
   KEGG R01648

7. Acetyl-CoA:formate C-acetyltransferase (MNXR4175_i), EC 1.97.1.4, 2.3.1.54
   CoA + pyruvate ⇌ acetyl-CoA(4-) + formate  (intracellular)
   Genes: Pogu_0426 or Pogu_0427 or Pogu_0428 or Pogu_0429 or Pogu_1066 or Pogu_1068 or Pogu_1069 or Pogu_2284 or Pogu_2285 or Pogu_2286 or Pogu_2287
   KEGG R00212

8. (S)-3-Hydroxybutanoyl-CoA:NAD+ oxidoreductase (MNXR2899_i), EC 1.1.1.157, 1.1.1.211, 1.1.1.35
   H(+) + NADH(2-) + acetoacetyl-CoA(4-) ⇌ (S)-3-hydroxybutanoyl-CoA(4-) + NAD(+)  (intracellular)
   Genes: Pogu_1909
   KEGG R01975

9. (S)-3-Hydroxybutanoyl-CoA hydro-lyase (MNXR1863_i), EC 4.2.1.-, 4.2.1.116, 4.2.1.17, 4.2.1.55
   H2O + crotonoyl-CoA(4-) ⇌ (S)-3-hydroxybutanoyl-CoA(4-)  (intracellular)
   Genes: Pogu_1909 or Pogu_2677
   KEGG R03026

10. (S)-3-Hydroxybutanoyl-CoA:NADP+ oxidoreductase (MNXR5688_i), EC 1.1.1.157, 1.1.1.35
   H(+) + acetoacetyl-CoA(4-) + NADPH ⇌ (S)-3-hydroxybutanoyl-CoA(4-) + NADP(+)  (intracellular)
   Genes: Pogu_1909
   KEGG R01976

11. (3R)-3-Hydroxybutanoyl-CoA hydro-lyase (MNXR154_i), EC 1.1.1.36, 4.2.1.55
   H2O + crotonoyl-CoA(4-) ⇌ (R)-3-hydroxybutanoyl-CoA(4-)  (intracellular)
   Genes: Pogu_2677
   KEGG R03027

12. Vinylacetyl-CoA delta3-delta2-isomerase (MNXR6253_i), EC 5.3.3.3
   crotonoyl-CoA(4-) ⇌ vinylacetyl-CoA(4-)  (intracellular)
   Genes: Pogu_1298
   KEGG R03031

13. 4-hydroxybutanoyl-CoA hydro-lyase (MNXR9004_i), EC 4.2.1.120
   H2O + vinylacetyl-CoA(4-) ⇌ 4-hydroxybutyryl-CoA(4-)  (intracellular)
   Genes: Pogu_1298
   KEGG R05337

14. Succinate:ubiquinone oxidoreductase (MNXR35686_i), EC 1.3.5.1
   succinate(2-) + Ubiquinone ⇌ Ubiquinol + fumarate(2-)  (intracellular)
   Genes: Pogu_1300 or Pogu_2505 or Pogu_2506 or Pogu_2507
   KEGG R02164